Xylene degradation - Hahella chejuensis
KEGG pathway hch00622
Organism: Hahella chejuensis (Prokaryotes > Bacteria > other Gammaproteobacteria > Hahella)
The steps and any description are KEGG's general ones. This genome's genes are matched to them by orthology.
Class: Metabolism > Xenobiotics biodegradation and metabolism

[Reactions]
  2-Hydroxy-5-methyl-cis,cis-muconate <=> 2-Oxo-5-methyl-cis-muconate (R05389, EC 5.3.2.6). Catalysed by 4-oxalocrotonate tautomerase: HCH_04861, HCH_01674.
  2-Hydroxy-5-methyl-cis,cis-muconic semialdehyde => 2-Hydroxy-cis-hex-2,4-dienoate. 2-Hydroxy-5-methyl-cis,cis-muconic semialdehyde + H2O <=> Formate + 2-Hydroxy-cis-hex-2,4-dienoate (R05865, EC 3.7.1.9). Catalysed by 2-hydroxymuconate-semialdehyde hydrolase: HCH_03715.
